DUMP biosynthesis in Pigmentiphaga kullae

Class: Pyrimidine metabolism. Proteins placed by automatic annotation (unreviewed entries).

Sub-pathway: dUMP from dCTP (dUTP route)
Step 1 of 2: dCTP deaminase (EC 3.5.4.13). Genes: dcd (EV675_2171, A0A4V2F426)
  dCTP + H2O + H(+) = dUTP + NH4(+) [RHEA:22680]
Step 2 of 2: dUTP diphosphatase (EC 3.6.1.23). Genes: dut (EV675_5305, A0A4Q7N986)
  dUTP + H2O = dUMP + diphosphate + H(+) [RHEA:10248]
